Glutamate metabolism in Faecalibacterium prausnitzii A2 165
Subsystem of AGORA2 Faecalibacterium prausnitzii A2 165, a genome-scale metabolic model of Faecalibacterium prausnitzii A2 165, version 2.01. It holds 6 reactions and 15 genes.

1. glutamate racemase, EC 5.1.1.3
   D-Glutamate <=> L-glutamate  (cytosol)
   Genes: 411483.3.621.peg
   MetaNetX MNXR31606

2. Glutamine Synthetase, EC 6.3.1.2
   ATP + L-glutamate + Ammonium => ADP + L-glutamine + proton + hydrogenphosphate  (cytosol)
   Genes: 411483.3.1857_19.peg or 411483.3.1858_19.peg or 411483.3.1860_18.peg
   Rhea 16172; KEGG R00253; MetaNetX MNXR100024

3. L-Glutamate:NADP+ oxidoreductase (transaminating), EC 1.4.1.13
   2 L-glutamate + Nicotinamide adenine dinucleotide phosphate <=> 2-Oxoglutarate + L-glutamine + proton + Nicotinamide adenine dinucleotide phosphate - reduced  (cytosol)
   Genes: (g.1372.peg.1496 or g.1372.peg.1456) and (g.1372.peg.1999 or g.1372.peg.1128)
   MetaNetX MNXR31609

4. glutamate synthase (NADH2), EC 1.4.1.13
   2-Oxoglutarate + L-glutamine + proton + Nicotinamide adenine dinucleotide - reduced => 2 L-glutamate + Nicotinamide adenine dinucleotide  (cytosol)
   Genes: 411483.3.1945_1.peg or 411483.3.1946_1.peg or 411483.3.1947_2.peg
   MetaNetX MNXR31608

5. Glutamate Decarboxylase, EC 4.1.1.15
   L-glutamate + proton => 4-Aminobutanoate + Carbon dioxide  (cytosol)
   Genes: g.1372.peg.326
   Rhea 17788; KEGG R00261; MetaNetX MNXR95942

6. glutamate synthase (NADPH), EC 1.4.1.13
   2-Oxoglutarate + L-glutamine + proton + Nicotinamide adenine dinucleotide phosphate - reduced => 2 L-glutamate + Nicotinamide adenine dinucleotide phosphate  (cytosol)
   Genes: 411483.3.peg.1945 or 411483.3.peg.1946 or 411483.3.peg.1947